Glycine, serine, alanine, and threonine metabolism in Lelliottia amnigena
Subsystem of Lelliottia_amnigena_S4_bc4_testmultiplegenomes (TheMEMOLab/SalmonMicrobialGenomeAtlas_SMGA), a genome-scale metabolic model of Lelliottia amnigena. It holds 24 reactions and 32 genes.

reaction | equation | compartment | EC | gene rule | PMID
ASPKi: aspartate kinase, irreversible | L-aspartate + ATP => 4-Phospho-L-aspartate + ADP | cytosol | - | Lelliottia_amnigena_S4_bc4__testmultiplegenomes.RAST.CDS.2654 or Lelliottia_amnigena_S4_bc4__testmultiplegenomes.RAST.CDS.3024 or Lelliottia_amnigena_S4_bc4__testmultiplegenomes.RAST.CDS.2251 | -
ASAD: aspartate-semialdehyde dehydrogenase | L-Aspartate 4-semialdehyde + NADP+ + phosphate <=> 4-Phospho-L-aspartate + H+ + NADPH | cytosol | 1.2.1.11 | Lelliottia_amnigena_S4_bc4__testmultiplegenomes.RAST.CDS.2039 | -
ATHRDHr: L-allo-threonine dehydrogenase | L-Allo-threonine + NADP+ <=> L-2-amino-3-oxobutanoic acid + H+ + NADPH | cytosol | 1.1.1.381 | Lelliottia_amnigena_S4_bc4__testmultiplegenomes.RAST.CDS.4482 | -
AOBUTDs: L-2-amino-3-oxobutanoate decarboxylation (spontaneous) | L-2-amino-3-oxobutanoic acid + H+ => ammonioacetone + CO2 | cytosol | 1.1.1.381 | Lelliottia_amnigena_S4_bc4__testmultiplegenomes.RAST.CDS.4482 | -
AACTOOR: Aminoacetone:Oxygen Oxidoreductase (Deaminating) (Flavin-Containing) | ammonioacetone + H2O + O2 => Hydrogen peroxide + methylglyoxal + Ammonium | cytosol | 1.4.3.21, 1.4.3.4, 1.4.3.6 | Lelliottia_amnigena_S4_bc4__testmultiplegenomes.RAST.CDS.3897 | -
CHOLD: choline dehydrogenase | Choline + NAD+ => betaine aldehyde + H+ + NADH | cytosol | 1.1.1, 1.1.1.1 | Lelliottia_amnigena_S4_bc4__testmultiplegenomes.RAST.CDS.4172 or Lelliottia_amnigena_S4_bc4__testmultiplegenomes.RAST.CDS.2552 or Lelliottia_amnigena_S4_bc4__testmultiplegenomes.RAST.CDS.314 or Lelliottia_amnigena_S4_bc4__testmultiplegenomes.RAST.CDS.1830 or Lelliottia_amnigena_S4_bc4__testmultiplegenomes.RAST.CDS.4171 | -
GLYD: glycerate dehydrogenase | H+ + 3-hydroxypyruvate + NADH <=> D-glycerate + NAD+ | cytosol | - | Lelliottia_amnigena_S4_bc4__testmultiplegenomes.RAST.CDS.3946 or Lelliottia_amnigena_S4_bc4__testmultiplegenomes.RAST.CDS.3947 | -
HSDx: homoserine dehydrogenase (NADH) | L-homoserine + NAD+ <=> L-Aspartate 4-semialdehyde + H+ + NADH | cytosol | - | Lelliottia_amnigena_S4_bc4__testmultiplegenomes.RAST.CDS.3024 or Lelliottia_amnigena_S4_bc4__testmultiplegenomes.RAST.CDS.2251 | -
HSDy: homoserine dehydrogenase (NADPH) | L-homoserine + NADP+ <=> L-Aspartate 4-semialdehyde + H+ + NADPH | cytosol | 1.1.1.3 | Lelliottia_amnigena_S4_bc4__testmultiplegenomes.RAST.CDS.2251 or Lelliottia_amnigena_S4_bc4__testmultiplegenomes.RAST.CDS.3024 | -
HSK: homoserine kinase | ATP + L-homoserine => ADP + H+ + O-phosphonato-L-homoserine(2-) | cytosol | 2.7.1.39 | Lelliottia_amnigena_S4_bc4__testmultiplegenomes.RAST.CDS.3025 | -
THRS: Threonine Synthase | H2O + O-phosphonato-L-homoserine(2-) => phosphate + L-threonine | cytosol | 4.2.3.1 | Lelliottia_amnigena_S4_bc4__testmultiplegenomes.RAST.CDS.3026 | -
THRAi: Threonine aldolase | L-threonine => Acetaldehyde + Glycine | cytosol | - | Lelliottia_amnigena_S4_bc4__testmultiplegenomes.RAST.CDS.3783 or Lelliottia_amnigena_S4_bc4__testmultiplegenomes.RAST.CDS.3784 | -
GCCa: glycine-cleavage complex | Glycine + H+ + Lipoylprotein => S-Aminomethyldihydrolipoylprotein + CO2 | cytosol | 1.4.4.2 | Lelliottia_amnigena_S4_bc4__testmultiplegenomes.RAST.CDS.1489 | -
GCCb: glycine cleavage complex | S-Aminomethyldihydrolipoylprotein + 5,6,7,8-Tetrahydrofolate => Dihydrolipolprotein + 5,10-Methylenetetrahydrofolate + Ammonium | cytosol | 2.1.2.10 | Lelliottia_amnigena_S4_bc4__testmultiplegenomes.RAST.CDS.1491 and Lelliottia_amnigena_S4_bc4__testmultiplegenomes.RAST.CDS.1490 | -
GCCc: glycine-cleavage complex | Dihydrolipolprotein + NAD+ => H+ + Lipoylprotein + NADH | cytosol | 1.8.1.4 | Lelliottia_amnigena_S4_bc4__testmultiplegenomes.RAST.CDS.3130 | -
GHMT2r: Glycine Hydroxymethyltransferase, Reversible | L-serine + 5,6,7,8-Tetrahydrofolate <=> Glycine + H2O + 5,10-Methylenetetrahydrofolate | cytosol | 2.1.2.1 | Lelliottia_amnigena_S4_bc4__testmultiplegenomes.RAST.CDS.1126 | -
GLYATi: glycine C-acetyltransferase irreversible | Acetyl-CoA + Glycine => L-2-amino-3-oxobutanoic acid + CoA | cytosol | - | Lelliottia_amnigena_S4_bc4__testmultiplegenomes.RAST.CDS.2524 | -
THRD: L-threonine dehydrogenase | NAD+ + L-threonine => L-2-amino-3-oxobutanoic acid + H+ + NADH | cytosol | 1.1.1.103 | Lelliottia_amnigena_S4_bc4__testmultiplegenomes.RAST.CDS.2525 | -
THRD_L: L-Threonine Deaminase | L-threonine => 2-Oxobutanoate + Ammonium | cytosol | 4.3.1.19 | (Lelliottia_amnigena_S4_bc4__testmultiplegenomes.RAST.CDS.1737 or Lelliottia_amnigena_S4_bc4__testmultiplegenomes.RAST.CDS.1738) or (Lelliottia_amnigena_S4_bc4__testmultiplegenomes.RAST.CDS.2226 or Lelliottia_amnigena_S4_bc4__testmultiplegenomes.RAST.CDS.2227) | -
PGCDr: 3-Phospho-D-glycerateNAD+ 2-oxidoreductase | 3-Phospho-D-glycerate + NAD+ <=> 3-phosphonatooxypyruvate(3-) + H+ + NADH | cytosol | - | Lelliottia_amnigena_S4_bc4__testmultiplegenomes.RAST.CDS.1498 | -
PSERT: Phosphoserine Transaminase | 3-phosphonatooxypyruvate(3-) + L-glutamate => 2-Oxoglutarate + O-Phospho-L-serine | cytosol | 2.6.1.52 | Lelliottia_amnigena_S4_bc4__testmultiplegenomes.RAST.CDS.3825 | -
PSP_L: Phosphoserine Phosphatase (L-Serine) | H2O + O-Phospho-L-serine => phosphate + L-serine | cytosol | 3.1.3.3 | Lelliottia_amnigena_S4_bc4__testmultiplegenomes.RAST.CDS.3006 | -
SERD_D: d_Serine deaminase | D-serine => Ammonium + Pyruvate | cytosol | 4.3.1.18 | Lelliottia_amnigena_S4_bc4__testmultiplegenomes.RAST.CDS.2410 | -
THRA2i: L-allo-Threonine Aldolase | L-Allo-threonine => Acetaldehyde + Glycine | cytosol | - | Lelliottia_amnigena_S4_bc4__testmultiplegenomes.RAST.CDS.3783 or Lelliottia_amnigena_S4_bc4__testmultiplegenomes.RAST.CDS.3784 | -

Genes: Lelliottia_amnigena_S4_bc4__testmultiplegenomes.RAST.CDS.3897, Lelliottia_amnigena_S4_bc4__testmultiplegenomes.RAST.CDS.4482, Lelliottia_amnigena_S4_bc4__testmultiplegenomes.RAST.CDS.2039, Lelliottia_amnigena_S4_bc4__testmultiplegenomes.RAST.CDS.2654, Lelliottia_amnigena_S4_bc4__testmultiplegenomes.RAST.CDS.3024, Lelliottia_amnigena_S4_bc4__testmultiplegenomes.RAST.CDS.2251, Lelliottia_amnigena_S4_bc4__testmultiplegenomes.RAST.CDS.4172, Lelliottia_amnigena_S4_bc4__testmultiplegenomes.RAST.CDS.2552, Lelliottia_amnigena_S4_bc4__testmultiplegenomes.RAST.CDS.314, Lelliottia_amnigena_S4_bc4__testmultiplegenomes.RAST.CDS.1830, Lelliottia_amnigena_S4_bc4__testmultiplegenomes.RAST.CDS.4171, Lelliottia_amnigena_S4_bc4__testmultiplegenomes.RAST.CDS.1489, Lelliottia_amnigena_S4_bc4__testmultiplegenomes.RAST.CDS.1491, Lelliottia_amnigena_S4_bc4__testmultiplegenomes.RAST.CDS.1490, Lelliottia_amnigena_S4_bc4__testmultiplegenomes.RAST.CDS.3130, Lelliottia_amnigena_S4_bc4__testmultiplegenomes.RAST.CDS.1126, Lelliottia_amnigena_S4_bc4__testmultiplegenomes.RAST.CDS.2524, Lelliottia_amnigena_S4_bc4__testmultiplegenomes.RAST.CDS.3946, Lelliottia_amnigena_S4_bc4__testmultiplegenomes.RAST.CDS.3947, Lelliottia_amnigena_S4_bc4__testmultiplegenomes.RAST.CDS.3025, Lelliottia_amnigena_S4_bc4__testmultiplegenomes.RAST.CDS.1498, Lelliottia_amnigena_S4_bc4__testmultiplegenomes.RAST.CDS.3825, Lelliottia_amnigena_S4_bc4__testmultiplegenomes.RAST.CDS.3006, Lelliottia_amnigena_S4_bc4__testmultiplegenomes.RAST.CDS.2410, Lelliottia_amnigena_S4_bc4__testmultiplegenomes.RAST.CDS.3783, Lelliottia_amnigena_S4_bc4__testmultiplegenomes.RAST.CDS.3784, Lelliottia_amnigena_S4_bc4__testmultiplegenomes.RAST.CDS.2525, Lelliottia_amnigena_S4_bc4__testmultiplegenomes.RAST.CDS.1737, Lelliottia_amnigena_S4_bc4__testmultiplegenomes.RAST.CDS.1738, Lelliottia_amnigena_S4_bc4__testmultiplegenomes.RAST.CDS.2226, Lelliottia_amnigena_S4_bc4__testmultiplegenomes.RAST.CDS.2227, Lelliottia_amnigena_S4_bc4__testmultiplegenomes.RAST.CDS.3026